Nitrogen metabolism in Desulfatiglans anilini DSM 4660
Subsystem of EMBL GEMs Desulfatiglans anilini DSM 4660, a genome-scale metabolic model of Desulfatiglans anilini DSM 4660. It holds 8 reactions and 4 genes.
The model file names no subsystems; reactions are grouped by the subsystem or pathway that their identifiers have in BiGG, VMH, KEGG or MetaCyc, so a group may be only a fragment of its pathway.

1. Glutamate dehydrogenase (NAD) (GDH1), EC 1.4.1.3
   L-Glutamate + H2O + NAD+ ⇌ 2-Oxoglutarate + 2 H+ + NADH + Ammonia  (cytosol)

2. Nitrate reductase (Ubiquinol-8) (NO3R1bpp)
   Ubiquinol-8 [cytosol] + Nitrate [periplasm] → Ubiquinone-8 [cytosol] + H2O [periplasm] + Nitrite [periplasm]

3. Nitrite Reductase (Ubiquinole-8, periplasm) (NTRIR3pp)
   3 Ubiquinol-8 [cytosol] + 2 H+ [periplasm] + Nitrite [periplasm] → 3 Ubiquinone-8 [cytosol] + 2 H2O [periplasm] + Ammonium [periplasm]

4. Nitrite Reductase (Menaquinole-8, periplasm) (NTRIR4pp)
   3 Menaquinol 8 [cytosol] + 2 H+ [periplasm] + Nitrite [periplasm] → 3 Menaquinone 8 [cytosol] + 2 H2O [periplasm] + Ammonium [periplasm]

5. Nitric oxide dioxygenase (NODOx), EC 1.14.12.17
   NADH + 2 Nitric oxide + 2 O2 → H+ + NAD+ + 2 Nitrate  (cytosol)
   Genes: WP_084516785.1

6. Nitric oxide dioxygenase (NODOy), EC 1.14.12.17
   NADPH + 2 Nitric oxide + 2 O2 → H+ + NADP+ + 2 Nitrate  (cytosol)
   Genes: WP_084516785.1

7. Nitric oxide reductase (rubredoxin) (NORRDX)
   2 H+ + 2 Nitric oxide + 2 Rubredoxin reduced → H2O + Nitrous oxide + 2 Rubredoxin oxidized  (cytosol)
   Genes: WP_028321501.1 and WP_084517026.1

8. Nitrous oxide reductase (nadh) (N2OR), EC 1.7.99.6
   H+ + Nitrous oxide + NADH → H2O + NAD+ + Nitrogen  (cytosol)
   Genes: WP_028322539.1